D-alanine degradation in Cedecea lapagei

Class: Amino-acid degradation. Proteins placed by automatic annotation (unreviewed entries).

Sub-pathway: NH(3) and pyruvate from D-alanine
Step 1 of 1. Genes: soxB (NCTC11466_02045, A0A3S4MDX5)
  a D-alpha-amino acid + A + H2O = a 2-oxocarboxylate + AH2 + NH4(+) [RHEA:18125]
